A KEGG organism pathway
Organism: Corynebacterium fournieri (Prokaryotes > Bacteria > Actinomycetota > Corynebacterium)
Genes are placed on KEGG's reference pathway by orthology. The organism may not use every step.

## Reaction sequence 1 (genes listed for only part of it)
1) GTP => Formamidopyrimidine nucleoside triphosphate. GTP + H2O <=> Formamidopyrimidine nucleoside triphosphate (R00428, EC 3.5.4.16). Catalysed by GTP cyclohydrolase IA: folE (CFOUR_09570).
2) Formamidopyrimidine nucleoside triphosphate => 2,5-Diaminopyrimidine nucleoside triphosphate. Formamidopyrimidine nucleoside triphosphate + H2O <=> 2,5-Diaminopyrimidine nucleoside triphosphate + Formate (R05046, EC 3.5.4.16). Catalysed by GTP cyclohydrolase IA: folE.
3) 2,5-Diaminopyrimidine nucleoside triphosphate <=> 2,5-Diamino-6-(5'-triphosphoryl-3',4'-trihydroxy-2'-oxopentyl)-amino-4-oxopyrimidine (R05048, EC 3.5.4.16). Catalysed by GTP cyclohydrolase IA: folE.
4) 2,5-Diamino-6-(5'-triphosphoryl-3',4'-trihydroxy-2'-oxopentyl)-amino-4-oxopyrimidine => 7,8-Dihydroneopterin 3'-triphosphate. 7,8-Dihydroneopterin 3'-triphosphate + H2O <=> 2,5-Diamino-6-(5'-triphosphoryl-3',4'-trihydroxy-2'-oxopentyl)-amino-4-oxopyrimidine (R04639, EC 3.5.4.16). Catalysed by GTP cyclohydrolase IA: folE.
5) 7,8-Dihydroneopterin 3'-triphosphate => Dihydroneopterin phosphate. Reaction R04638. No gene is listed for this step.
6) Dihydroneopterin phosphate => 7,8-Dihydroneopterin. Reaction R04621. No gene is listed for this step.
  Alternative to steps 5-6: 7,8-Dihydroneopterin 3'-triphosphate => 7,8-Dihydroneopterin. 7,8-Dihydroneopterin 3'-triphosphate + 3 H2O <=> 7,8-Dihydroneopterin + 3 Orthophosphate (R04620, EC 3.1.3.1). Catalysed by alkaline phosphatase D: pld1 (CFOUR_00595), pld2 (CFOUR_05095).
7) 7,8-Dihydroneopterin => 6-(Hydroxymethyl)-7,8-dihydropterin. 7,8-Dihydroneopterin <=> Glycolaldehyde + 6-(Hydroxymethyl)-7,8-dihydropterin (R03504, EC 4.1.2.25). Catalysed by 7,8-dihydroneopterin aldolase/epimerase/oxygenase: folB (CFOUR_09560).
8) 6-(Hydroxymethyl)-7,8-dihydropterin => 6-Hydroxymethyl-7,8-dihydropterin diphosphate. ATP + 6-(Hydroxymethyl)-7,8-dihydropterin <=> AMP + 6-Hydroxymethyl-7,8-dihydropterin diphosphate (R03503, EC 2.7.6.3). Catalysed by 2-amino-4-hydroxy-6-hydroxymethyldihydropteridine diphosphokinase: folK (CFOUR_09555).
9) From the product of step 7: 6-(Hydroxymethyl)-7,8-dihydropterin => Dihydropteroate. 6-(Hydroxymethyl)-7,8-dihydropterin + 4-Aminobenzoate <=> Dihydropteroate + H2O (R03066, EC 2.5.1.15). Catalysed by dihydropteroate synthase: folP2 (CFOUR_09565).
10) From the product of step 8: 6-Hydroxymethyl-7,8-dihydropterin diphosphate => Dihydropteroate. 6-Hydroxymethyl-7,8-dihydropterin diphosphate + 4-Aminobenzoate <=> Diphosphate + Dihydropteroate (R03067, EC 2.5.1.15). Catalysed by dihydropteroate synthase: folP2.
11) Dihydropteroate => Dihydrofolate. ATP + Dihydropteroate + L-Glutamate <=> ADP + Orthophosphate + Dihydrofolate (R02237, EC 6.3.2.12, 6.3.2.17). Catalysed by dihydrofolate synthase / folylpolyglutamate synthase: fgs (CFOUR_08660).
12) Dihydrofolate <=> Tetrahydrofolate. Tetrahydrofolate + NAD+ <=> Dihydrofolate + NADH + H+ (R00936, EC 1.5.1.3). Catalysed by dihydrofolate reductase: folA (CFOUR_03200). Alternatively: Tetrahydrofolate + NADP+ <=> Dihydrofolate + NADPH + H+ (R00939, EC 1.5.1.3). Catalysed by dihydrofolate reductase: folA.

## Further reactions
  GTP => 2,5-Diamino-6-(5-phospho-D-ribosylamino)pyrimidin-4(3H)-one. GTP + 4 H2O <=> Formate + 2,5-Diamino-6-(5-phospho-D-ribosylamino)pyrimidin-4(3H)-one + 2 Orthophosphate (R00425, EC 3.5.4.25). Catalysed by 3,4-dihydroxy 2-butanone 4-phosphate synthase / GTP cyclohydrolase II: ribBA (CFOUR_06135).
  Adenylated molybdopterin => Molybdoenzyme molybdenum cofactor. Adenylated molybdopterin + Molybdate <=> Molybdoenzyme molybdenum cofactor + AMP + H2O (R09735, EC 2.10.1.1). Catalysed by molybdopterin molybdotransferase: moeA (CFOUR_03390).
  7,8-Dihydroneopterin => 7,8-Dihydroxanthopterin. 7,8-Dihydroneopterin + Oxygen <=> 7,8-Dihydroxanthopterin + Formate + Glycolaldehyde (R11037, EC 1.13.11.81). Catalysed by 7,8-dihydroneopterin aldolase/epimerase/oxygenase: folB.
  7,8-Dihydroneopterin <=> 7,8-Dihydromonapterin (R11073, EC 5.1.99.8). Catalysed by 7,8-dihydroneopterin aldolase/epimerase/oxygenase: folB.
  Dihydrofolate <=> Folate. Dihydrofolate + NAD+ <=> Folate + NADH + H+ (R02235, EC 1.5.1.3). Catalysed by dihydrofolate reductase: folA.
  Folate => Tetrahydrofolate. Tetrahydrofolate + 2 NAD+ <=> Folate + 2 NADH + 2 H+ (R00937, EC 1.5.1.3). Catalysed by dihydrofolate reductase: folA.
  Tetrahydrofolate <=> THF-L-glutamate. ATP + Tetrahydrofolate + L-Glutamate <=> ADP + Orthophosphate + THF-L-glutamate (R00942, EC 6.3.2.17). Catalysed by dihydrofolate synthase / folylpolyglutamate synthase: fgs.
  Folate => Tetrahydrofolate. Tetrahydrofolate + 2 NADP+ <=> Folate + 2 NADPH + 2 H+ (R00940, EC 1.5.1.3). Catalysed by dihydrofolate reductase: folA.
  Dihydrofolate <=> Folate. Dihydrofolate + NADP+ <=> Folate + NADPH + H+ (R02236, EC 1.5.1.3). Catalysed by dihydrofolate reductase: folA.
  7,8-Dihydrobiopterin => Tetrahydrobiopterin. Tetrahydrobiopterin + NADP+ <=> 7,8-Dihydrobiopterin + NADPH + H+ (R11765, EC 1.5.1.3). Catalysed by dihydrofolate reductase: folA.
  Chorismate => 4-Amino-4-deoxychorismate. Chorismate + L-Glutamine <=> 4-Amino-4-deoxychorismate + L-Glutamate (R01716, EC 2.6.1.85). Catalysed by para-aminobenzoate synthetase: trpE1 (CFOUR_07300).
  4-Amino-4-deoxychorismate => 4-Aminobenzoate. 4-Amino-4-deoxychorismate <=> 4-Aminobenzoate + Pyruvate (R05553, EC 4.1.3.38). Catalysed by 4-amino-4-deoxychorismate lyase: dat (CFOUR_09275).
  THF-polyglutamate <=> THF-polyglutamate. ATP + THF-polyglutamate(n) + L-Glutamate <=> ADP + Orthophosphate + THF-polyglutamate(n+1) (R04241, EC 6.3.2.17). Catalysed by dihydrofolate synthase / folylpolyglutamate synthase: fgs.

This pathway is Folate biosynthesis - Corynebacterium fournieri.
KEGG pathway cfou00790
Class: Metabolism > Metabolism of cofactors and vitamins

## Modules complete in this genome
  Tetrahydrofolate biosynthesis, GTP => THF (M00126)
